Terpenoid backbone biosynthesis in Scandinavium goeteborgense
Subsystem of 1851514.13 (emmamglass/ProbioticsAndWomensHealth), a genome-scale metabolic model of Scandinavium goeteborgense. It holds 11 reactions and 11 genes.
The model file names no subsystems; reactions are grouped by the subsystem or pathway that their identifiers have in BiGG, VMH, KEGG or MetaCyc, so a group may be only a fragment of its pathway.
Gene identifiers with a prefix, such as sgoe:A8O29_005070, appear to be sequence matches in KEGG and can belong to other species.

- 2-C-methyl-D-erythritol2-4-cyclodiphosphate + CMP => 2-phospho-4--cytidine5-diphospho-2-C-methyl-D-erythritol in the cytosol. 2-C-methyl-D-erythritol 2,4-cyclodiphosphate synthase (EC 4.6.1.12), encoded by sgoe:A8O29_005070.
- 4--cytidine5-diphospho-2-C-methyl-D-erythritol + ATP <=> ADP + H+ + 2-phospho-4--cytidine5-diphospho-2-C-methyl-D-erythritol in the cytosol. Cdp-Me Kinase (EC 2.7.1.148), encoded by sgoe:A8O29_009845.
- 2-C-methyl-D-erythritol4-phosphate + NADP <=> 1-deoxy-D-xylulose5-phosphate + NADPH + H+ in the cytosol. 1-Deoxy-D-xylulose-5-phosphate isomeroreductase (EC 1.1.1.267), encoded by sgoe:A8O29_018735.
- 2 H+ + 2-C-methyl-D-erythritol2-4-cyclodiphosphate + 2 Reducedferredoxin <=> H2O + 1-Hydroxy-2-methyl-2-butenyl 4-diphosphate + 2 Oxidizedferredoxin in the cytosol. (E)-4-hydroxy-3-methylbut-2-en-1-yl-diphosphate:oxidized ferredoxin (EC 1.17.7.1), encoded by sgoe:A8O29_006220.
- 1-Hydroxy-2-methyl-2-butenyl 4-diphosphate + NADH + H+ => H2O + NAD + DMAPP in the cytosol. (E)-4-hydroxy-3-methylbut-2-en-1-yl diphosphate reductase (EC 1.17.1.2), encoded by sth:STH1670 or sgoe:A8O29_019430.
- Isopentenyldiphosphate <=> DMAPP in the cytosol. Isopentenylpyrophosphate Isomerase (EC 5.3.3.2), encoded by fmr:Fuma_04616 or sgoe:A8O29_004555.
- Isopentenyldiphosphate + DMAPP => PPi + H+ + Geranyldiphosphate in the cytosol. (2E,6E)-farnesyl diphosphate synthetase (EC 2.5.1.1), encoded by sgoe:A8O29_017885.
- Geranyldiphosphate + Isopentenyldiphosphate => PPi + H+ + Farnesyldiphosphate in the cytosol. (2E,6E)-farnesyl diphosphate synthase (EC 2.5.1.10), encoded by sgoe:A8O29_017885.
- 5 Isopentenyldiphosphate + Farnesyldiphosphate => 5 PPi + 5 H+ + Farnesylfarnesylgeraniol in the cytosol. (2E,6E)-Farnesyl-Diphosphate:Isopentenyl-Diphosphate Farnesyltranstransferase (Adding 5 Isopentenyl Units) (EC 2.5.1.90), encoded by sgoe:A8O29_003170.
- NADPH + H+ + 1-Hydroxy-2-methyl-2-butenyl 4-diphosphate => H2O + NADP + Isopentenyldiphosphate in the cytosol. (E)-4-hydroxy-3-methylbut-2-en-1-yl diphosphate reductase (EC 1.17.1.2), encoded by sth:STH1670 or sgoe:A8O29_019430.
- trans,trans,cis-Geranylgeranyl diphosphate + 7 Isopentenyldiphosphate => 7 PPi + 7 H+ + Bactoprenyl diphosphate in the cytosol. Di-Trans,Poly-Cis-Decaprenyl-Diphosphate:Isopentenyl-Diphosphate (EC 2.5.1.31), encoded by sgoe:A8O29_018730.

Genes: fmr:Fuma_04616, sgoe:A8O29_004555, sgoe:A8O29_018730, sgoe:A8O29_005070, sth:STH1670, sgoe:A8O29_019430, sgoe:A8O29_018735, sgoe:A8O29_009845, sgoe:A8O29_006220, sgoe:A8O29_003170, sgoe:A8O29_017885